Path2Models BMID000000140482: Polyketide sugar unit biosynthesis
Organism: Rickettsia slovaca (strain 13-B)
4 reactions and 2 genes.
The model assigns no subsystems; reactions are grouped by the KEGG pathway of their KEGG reaction, so a group may be only a fragment of its pathway. Arrows are two-way because the pipeline did not curate directions.

1. dTDP-6-deoxy-L-talose:NADP+ 4-oxidoreductase, EC 1.1.1.133, 1.1.1.134
   H(+) + dTDP-4-dehydro-6-deoxy-L-mannose(2-) + NADPH <-> NADP(+) + dTDP-6-deoxy-beta-L-mannose  (intracellular)
   Genes: RSL_RS02375 or MetaCyc_GJCO_456_MONOMER

2. dTDP-4-dehydro-6-deoxy-D-glucose 3,5-epimerase, EC 5.1.3.13
   dTDP-4-dehydro-6-deoxy-L-mannose(2-) <-> dTDP-4-dehydro-6-deoxy-alpha-D-glucose  (intracellular)

3. dTDPglucose 4,6-hydro-lyase, EC 4.2.1.46
   H2O + dTDP-4-dehydro-6-deoxy-alpha-D-glucose <-> dTDP-alpha-D-glucose  (intracellular)

4. dTTP:alpha-D-glucose-1-phosphate thymidylyltransferase, EC 2.7.7.24, 2.7.7.33
   H(+) + diphosphate(3-) + dTDP-alpha-D-glucose <-> H(+) + dTTP(3-) + alpha-D-glucose 1-phosphate(2-)  (intracellular)